Organism: Marchantia polymorpha
Source: MapMan bin assignment (MapMan store resource 538)

Cleavage factor (1):
mapoly0027s0150

Polynucleotide kinase (1):
mapoly0002s0051

Processing factor (1):
mapoly0099s0044

MapMan bin: Protein biosynthesis > ribosome biogenesis > rRNA biosynthesis > ITS2 rRNA removal
Identifier: 17.1.1.9
Parent bin: Protein biosynthesis > ribosome biogenesis > rRNA biosynthesis
Child terms with annotated genes: Protein biosynthesis > ribosome biogenesis > rRNA biosynthesis > ITS2 rRNA removal > pre-rRNA cleavage factor (LAS1) (1); Protein biosynthesis > ribosome biogenesis > rRNA biosynthesis > ITS2 rRNA removal > polynucleotide kinase (GRC3) (1); Protein biosynthesis > ribosome biogenesis > rRNA biosynthesis > ITS2 rRNA removal > rRNA processing factor (APUM24) (1)
